Lipoprotein biosynthesis (signal peptide cleavage) in Crenobacter intestini

Class: Protein modification. Proteins placed by automatic annotation (unreviewed entries).

Other members. Genes: lspA (E5K04_13310, A0A4T0UN57)
